Pyrimidine metabolism - Planococcus faecalis
KEGG pathway pfae00240
Organism: Planococcus faecalis (Prokaryotes > Bacteria > Bacilli > Planococcus)
Genes are placed on KEGG's reference pathway by orthology. The organism may not use every step.
Class: Metabolism > Nucleotide metabolism

## Pyrimidine ribonucleotide biosynthesis, UMP => UDP/UTP,CDP/CTP (module M00052, complete in this genome)
1. UMP <=> UDP. ATP + UMP <=> ADP + UDP (R00158, EC 2.7.4.22). Catalysed by uridylate kinase: AJGP001_11305.
2. UDP <=> UTP. ATP + UDP <=> ADP + UTP (R00156, EC 2.7.4.6). Catalysed by nucleoside-diphosphate kinase: AJGP001_10365.
3. UTP => CTP. ATP + UTP + Ammonia <=> ADP + Orthophosphate + CTP (R00571, EC 6.3.4.2). Catalysed by CTP synthase: AJGP001_14025. Alternatively: ATP + UTP + L-Glutamine + H2O <=> ADP + Orthophosphate + CTP + L-Glutamate (R00573, EC 6.3.4.2). Catalysed by CTP synthase: AJGP001_14025.
4. CTP <=> CDP. ATP + CDP <=> ADP + CTP (R00570, EC 2.7.4.6). Catalysed by nucleoside-diphosphate kinase: AJGP001_10365.

## Deoxyribonucleotide biosynthesis, ADP/GDP/CDP/UDP => dATP/dGTP/dCTP/dUTP (module M00053, complete in this genome)
1. ADP => dADP. dADP + Thioredoxin disulfide + H2O <=> Thioredoxin + ADP (R02017, EC 1.17.4.1). Catalysed by ribonucleoside-diphosphate reductase alpha chain: AJGP001_07910, AJGP001_16525; ribonucleoside-diphosphate reductase beta chain: AJGP001_16520.
2. dADP => dATP. ATP + dADP <=> ADP + dATP (R01137, EC 2.7.4.6). Catalysed by nucleoside-diphosphate kinase: AJGP001_10365.
3. New starting compound: GDP => dGDP. dGDP + Thioredoxin disulfide + H2O <=> GDP + Thioredoxin (R02019, EC 1.17.4.1). Catalysed by ribonucleoside-diphosphate reductase alpha chain: AJGP001_07910, AJGP001_16525; ribonucleoside-diphosphate reductase beta chain: AJGP001_16520.
4. dGDP => dGTP. ATP + dGDP <=> ADP + dGTP (R01857, EC 2.7.4.6). Catalysed by nucleoside-diphosphate kinase: AJGP001_10365.
5. New starting compound: CDP => dCDP. dCDP + Thioredoxin disulfide + H2O <=> Thioredoxin + CDP (R02024, EC 1.17.4.1). Catalysed by ribonucleoside-diphosphate reductase alpha chain: AJGP001_07910, AJGP001_16525; ribonucleoside-diphosphate reductase beta chain: AJGP001_16520.
6. dCDP <=> dCTP. ATP + dCDP <=> ADP + dCTP (R02326, EC 2.7.4.6). Catalysed by nucleoside-diphosphate kinase: AJGP001_10365.
7. New starting compound: UDP => dUDP. dUDP + Thioredoxin disulfide + H2O <=> Thioredoxin + UDP (R02018, EC 1.17.4.1). Catalysed by ribonucleoside-diphosphate reductase alpha chain: AJGP001_07910, AJGP001_16525; ribonucleoside-diphosphate reductase beta chain: AJGP001_16520.
8. dUDP <=> dUTP. ATP + dUDP <=> ADP + dUTP (R02331, EC 2.7.4.6). Catalysed by nucleoside-diphosphate kinase: AJGP001_10365.

## De novo pyrimidine biosynthesis, glutamine (+ PRPP) => UMP (module M00051, partly present)
1. L-Glutamine => Carbamoyl phosphate. 2 ATP + L-Glutamine + HCO3- + H2O <=> 2 ADP + Orthophosphate + L-Glutamate + Carbamoyl phosphate (R00575, EC 6.3.5.5). Catalysed by carbamoyl-phosphate synthase large subunit: AJGP001_00305, AJGP001_11610; carbamoyl-phosphate synthase small subunit: AJGP001_00310, AJGP001_11615.
2. Carbamoyl phosphate => N-Carbamoyl-L-aspartate. Carbamoyl phosphate + L-Aspartate <=> Orthophosphate + N-Carbamoyl-L-aspartate (R01397, EC 2.1.3.2). Catalysed by aspartate carbamoyltransferase catalytic subunit: AJGP001_11625.
3. N-Carbamoyl-L-aspartate <=> (S)-Dihydroorotate. (S)-Dihydroorotate + H2O <=> N-Carbamoyl-L-aspartate (R01993, EC 3.5.2.3). Catalysed by dihydroorotase: AJGP001_11620.
4. (S)-Dihydroorotate <=> Orotate. (S)-Dihydroorotate + NAD+ <=> Orotate + H+ + NADH (R01869, EC 1.3.1.14). Catalysed by dihydroorotate dehydrogenase electron transfer subunit: AJGP001_11605; dihydroorotate dehydrogenase (NAD+) catalytic subunit: AJGP001_11600.
5. Orotate + 5-Phospho-alpha-D-ribose 1-diphosphate <=> Orotidine 5'-phosphate. Orotidine 5'-phosphate + Diphosphate <=> Orotate + 5-Phospho-alpha-D-ribose 1-diphosphate (R01870, EC 2.4.2.10). Catalysed by orotate phosphoribosyltransferase: AJGP001_11590.
6. Orotidine 5'-phosphate => UMP. Orotidine 5'-phosphate <=> UMP + CO2 (R00965, EC 4.1.1.23). Catalysed by orotidine-5'-phosphate decarboxylase: AJGP001_11595.

## Pyrimidine deoxyribonucleotide biosynthesis, UDP => dTTP (module M00938, partly present)
1. UDP => dUDP. Reaction R02018 (AJGP001_07910, AJGP001_16525, AJGP001_16520), as in step 7 of module M00053.
2. dUDP <=> dUTP. Reaction R02331 (AJGP001_10365), as in step 8 of module M00053.
3. dUTP => dUMP. Reaction R02100. No gene is listed for this step.
4. dUMP => dTMP. dUMP + 5,10-Methylenetetrahydrofolate <=> Dihydrofolate + dTMP (R02101, EC 2.1.1.45). Catalysed by thymidylate synthase: AJGP001_09315.
5. dTMP => dTDP. ATP + dTMP <=> ADP + dTDP (R02094, EC 2.7.4.9). Catalysed by dTMP kinase: AJGP001_00165.
6. dTDP <=> dTTP. ATP + dTDP <=> ADP + dTTP (R02093, EC 2.7.4.6). Catalysed by nucleoside-diphosphate kinase: AJGP001_10365.

## Further reactions
- 3-Ureidopropionate => beta-Alanine. 3-Ureidopropionate + H2O <=> beta-Alanine + CO2 + Ammonia (R00905, EC 3.5.1.6). Catalysed by beta-ureidopropionase / N-carbamoyl-L-amino-acid hydrolase: AJGP001_12720.
- (R)-3-Ureidoisobutyrate => (R)-3-Amino-2-methylpropanoate. (R)-3-Ureidoisobutyrate + H2O <=> (R)-3-Amino-2-methylpropanoate + CO2 + Ammonia (R04666, EC 3.5.1.6). Catalysed by beta-ureidopropionase / N-carbamoyl-L-amino-acid hydrolase: AJGP001_12720.
- Uracil => UMP. UMP + Diphosphate <=> Uracil + 5-Phospho-alpha-D-ribose 1-diphosphate (R00966, EC 2.4.2.9). Catalysed by uracil phosphoribosyltransferase: AJGP001_13935; pyrimidine operon attenuation protein / uracil phosphoribosyltransferase: AJGP001_11635.
- Uridine => UMP. ATP + Uridine <=> ADP + UMP (R00964, EC 2.7.1.48). Catalysed by uridine kinase: AJGP001_07450.
- Uracil <=> Pseudouridine 5'-phosphate. Uracil + D-Ribose 5-phosphate <=> Pseudouridine 5'-phosphate + H2O (R01055, EC 4.2.1.70). Catalysed by pseudouridylate synthase: AJGP001_04825.
- Uridine => UMP. UTP + Uridine <=> UDP + UMP (R00967). Catalysed by uridine kinase: AJGP001_07450.
- Uridine => UMP. GTP + Uridine <=> GDP + UMP (R00968, EC 2.7.1.48). Catalysed by uridine kinase: AJGP001_07450.
- Uridine => UMP. ITP + Uridine <=> IDP + UMP (R00970). Catalysed by uridine kinase: AJGP001_07450.
- Uridine <=> Uracil. Uridine + Orthophosphate <=> Uracil + alpha-D-Ribose 1-phosphate (R01876, EC 2.4.2.2). Catalysed by pyrimidine-nucleoside phosphorylase: deoA (AJGP001_10555).
- Uridine => UMP. dGTP + Uridine <=> dGDP + UMP (R01880). Catalysed by uridine kinase: AJGP001_07450.
- Uridine => UMP. dTTP + Uridine <=> dTDP + UMP (R02097). Catalysed by uridine kinase: AJGP001_07450.
- Uridine => UMP. dCTP + Uridine <=> dCDP + UMP (R02327). Catalysed by uridine kinase: AJGP001_07450.
- Uridine => UMP. dUTP + Uridine <=> dUDP + UMP (R02332). Catalysed by uridine kinase: AJGP001_07450.
- dUMP => dUDP. ATP + dUMP <=> ADP + dUDP (R02098, EC 2.7.4.9). Catalysed by dTMP kinase: AJGP001_00165.
- Deoxyuridine => dUMP. ATP + Deoxyuridine <=> ADP + dUMP (R02099, EC 2.7.1.21). Catalysed by thymidine kinase: AJGP001_13980.
- Deoxyuridine <=> Uracil. Deoxyuridine + Orthophosphate <=> Uracil + 2-Deoxy-D-ribose 1-phosphate (R02484, EC 2.4.2.2). Catalysed by pyrimidine-nucleoside phosphorylase: deoA.
- Thymidine => dTMP. ATP + Thymidine <=> ADP + dTMP (R01567, EC 2.7.1.21). Catalysed by thymidine kinase: AJGP001_13980.
- Thymidine <=> Thymine + 2-Deoxy-D-ribose 1-phosphate. Thymidine + Orthophosphate <=> Thymine + 2-Deoxy-D-ribose 1-phosphate (R01570, EC 2.4.2.2). Catalysed by pyrimidine-nucleoside phosphorylase: deoA.
- dTTP => dTMP. dTTP + H2O <=> dTMP + Diphosphate (R11323, EC 3.6.1.-). Catalysed by nucleoside triphosphate pyrophosphatase: AJGP001_07205.
- UTP => UMP. UTP + H2O <=> UMP + Diphosphate (R00662, EC 3.6.1.-). Catalysed by nucleoside triphosphate pyrophosphatase: AJGP001_07205.
- CTP => CMP. CTP + H2O <=> CMP + Diphosphate (R00515, EC 3.6.1.-). Catalysed by nucleoside triphosphate pyrophosphatase: AJGP001_07205.
- Cytosine <=> Cytidine. Cytidine + Orthophosphate <=> Cytosine + alpha-D-Ribose 1-phosphate (R02296, EC 2.4.2.2). Catalysed by pyrimidine-nucleoside phosphorylase: deoA.
- Cytidine => CMP. ATP + Cytidine <=> ADP + CMP (R00513, EC 2.7.1.48). Catalysed by uridine kinase: AJGP001_07450.
- Cytidine => CMP. UTP + Cytidine <=> UDP + CMP (R00516). Catalysed by uridine kinase: AJGP001_07450.
- CMP <=> CDP. ATP + CMP <=> ADP + CDP (R00512, EC 2.7.4.25). Catalysed by CMP/dCMP kinase: AJGP001_10435.
- dCMP => dUMP. dCMP + H2O <=> dUMP + Ammonia (R01663, EC 3.5.4.12). Catalysed by dCMP deaminase: AJGP001_07525.
- Deoxycytidine => dCMP. ATP + Deoxycytidine <=> ADP + dCMP (R01666, EC 2.7.1.74). Catalysed by deoxyadenosine/deoxycytidine kinase: AJGP001_00105.
- dCMP <=> dCDP. ATP + dCMP <=> ADP + dCDP (R01665, EC 2.7.4.25). Catalysed by CMP/dCMP kinase: AJGP001_10435.
- 2'-Deoxy-5-hydroxymethylcytidine-5'-diphosphate => 2'-Deoxy-5-hydroxymethylcytidine-5'-triphosphate. 2'-Deoxy-5-hydroxymethylcytidine-5'-diphosphate + ATP <=> 2'-Deoxy-5-hydroxymethylcytidine-5'-triphosphate + ADP (R00139, EC 2.7.4.6). Catalysed by nucleoside-diphosphate kinase: AJGP001_10365.
- Deoxycytidine => Deoxyuridine. Deoxycytidine + H2O <=> Deoxyuridine + Ammonia (R02485, EC 3.5.4.5). Catalysed by cytidine deaminase: AJGP001_07635.
- dCTP => dUTP. dCTP + H2O <=> dUTP + Ammonia (R02325, EC 3.5.4.13). Catalysed by dCTP deaminase: AJGP001_06875, AJGP001_06880.
- Cytidine => CMP. GTP + Cytidine <=> GDP + CMP (R00517, EC 2.7.1.48). Catalysed by uridine kinase: AJGP001_07450.
- Cytidine => CMP. dATP + Cytidine <=> dADP + CMP (R01548). Catalysed by uridine kinase: AJGP001_07450.
- Cytidine => Uridine. Cytidine + H2O <=> Uridine + Ammonia (R01878, EC 3.5.4.5). Catalysed by cytidine deaminase: AJGP001_07635.
- Cytidine => CMP. dGTP + Cytidine <=> dGDP + CMP (R02091). Catalysed by uridine kinase: AJGP001_07450.
- Cytidine => CMP. dCTP + Cytidine <=> dCDP + CMP (R02371). Catalysed by uridine kinase: AJGP001_07450.
- Cytidine => CMP. dUTP + Cytidine <=> dUDP + CMP (R02372). Catalysed by uridine kinase: AJGP001_07450.
- 2',3'-Cyclic UMP => 3'-UMP. 2',3'-Cyclic UMP + H2O <=> 3'-UMP (R03538, EC 3.1.4.16). Catalysed by 2',3'-cyclic-nucleotide 2'-phosphodiesterase / 3'-nucleotidase: AJGP001_13600; 2',3'-cyclic-nucleotide 2'-phosphodiesterase: AJGP001_11105.
- 3'-UMP => Uridine. 3'-UMP + H2O <=> Uridine + Orthophosphate (R01877, EC 3.1.3.6). Catalysed by 2',3'-cyclic-nucleotide 2'-phosphodiesterase / 3'-nucleotidase: AJGP001_13600.
- 2',3'-Cyclic CMP => 3'-CMP. 2',3'-Cyclic CMP + H2O <=> 3'-CMP (R03929, EC 3.1.4.16). Catalysed by 2',3'-cyclic-nucleotide 2'-phosphodiesterase / 3'-nucleotidase: AJGP001_13600; 2',3'-cyclic-nucleotide 2'-phosphodiesterase: AJGP001_11105.
- 3'-CMP => Cytidine. 3'-CMP + H2O <=> Cytidine + Orthophosphate (R02370, EC 3.1.3.6). Catalysed by 2',3'-cyclic-nucleotide 2'-phosphodiesterase / 3'-nucleotidase: AJGP001_13600.

## Compounds on the reference map, across all species
UDP; DNA; RNA; CMP; CTP; L-Glutamine; UTP; Urea; beta-Alanine; UMP; Uracil; CDP; 5-Phospho-alpha-D-ribose 1-diphosphate; Carbamoyl phosphate; Thymine; Thymidine; 3-Oxopropanoate; dCMP; Orotate; Uridine; (S)-Dihydroorotate; dTDP; dTMP; dUMP; Cytosine; Malonate; 5,6-Dihydrouracil; N-Carbamoyl-L-aspartate; dCTP; dTTP; dUTP; Cytidine; Deoxyuridine; 2-Deoxy-D-ribose 1-phosphate; dCDP; Barbiturate; Deoxycytidine; 3',5'-Cyclic CMP; 3-Hydroxypropanoate; Orotidine 5'-phosphate; Pseudouridine 5'-phosphate; (R)-3-Amino-2-methylpropanoate; dUDP; 3'-UMP; Carbamate; Pseudouridine; Methylmalonate; 2',3'-Cyclic CMP; 2',3'-Cyclic UMP; 5-Methylcytosine; 3-Ureidopropionate; 5-Hydroxymethyldeoxycytidylate; 5-Methylbarbiturate; 3'-CMP; P1,P4-Bis(5'-uridyl) tetraphosphate; 2'-Deoxy-5-hydroxymethylcytidine-5'-diphosphate; 2'-Deoxy-5-hydroxymethylcytidine-5'-triphosphate; 3-Oxo-3-ureidopropanoate; (Z)-3-Ureidoacrylate peracid; (Z)-3-Peroxyaminoacrylate; Aminoacrylate; Ureidoacrylate; 3-Oxo-3-ureidoisobutyrate; (R)-5,6-Dihydrothymine; (R)-3-Ureidoisobutyrate; 3',5'-Cyclic UMP

## Modules complete in this genome
- Pyrimidine ribonucleotide biosynthesis, UMP => UDP/UTP,CDP/CTP (M00052)
- Deoxyribonucleotide biosynthesis, ADP/GDP/CDP/UDP => dATP/dGTP/dCTP/dUTP (M00053)

## Related pathways
- Pentose phosphate pathway; Arginine biosynthesis; Alanine, aspartate and glutamate metabolism; Valine, leucine and isoleucine degradation; beta-Alanine metabolism
